A KEGG organism pathway
Organism: Macaca thibetana thibetana (Pere David's macaque) (Eukaryotes > Animals > Mammals > Primates)
The steps and any description are KEGG's general ones. This genome's genes are matched to them by orthology.

Reactions:
  Phenylpyruvate <=> L-Phenylalanine. L-Phenylalanine + 2-Oxoglutarate <=> Phenylpyruvate + L-Glutamate (R00694, EC 2.6.1.1, 2.6.1.5). Catalysed by tyrosine aminotransferase: TAT (126943735); aspartate aminotransferase, cytoplasmic: GOT1L1 (126961207), GOT1 (126963395); aspartate aminotransferase, mitochondrial: GOT2 (126944962).
  Phenylpyruvate => 2-Hydroxyphenylacetate. Phenylpyruvate + Oxygen <=> 2-Hydroxyphenylacetate + CO2 (R01372, EC 1.13.11.27). Catalysed by 4-hydroxyphenylpyruvate dioxygenase: HPD (126930645).
  Phenylacetaldehyde <=> Phenylacetic acid. Phenylacetaldehyde + NAD+ + H2O <=> Phenylacetic acid + NADH + H+ (R02536, EC 1.2.1.5). Catalysed by aldehyde dehydrogenase (NAD(P)+): ALDH3B1 (126935371), 126935383, ALDH3A1 (126939039).
  Phenylacetaldehyde <=> Phenylacetic acid. Phenylacetaldehyde + NADP+ + H2O <=> Phenylacetic acid + NADPH + H+ (R02537, EC 1.2.1.5). Catalysed by aldehyde dehydrogenase (NAD(P)+): ALDH3B1, 126935383, ALDH3A1.
  Phenylpyruvate <=> 2-Hydroxy-3-phenylpropenoate (R01378, EC 5.3.2.1). Catalysed by phenylpyruvate tautomerase: MIF (126929533).
  L-Phenylalanine => Phenylpyruvate. L-Phenylalanine + H2O + Oxygen <=> Phenylpyruvate + Ammonia + Hydrogen peroxide (R00689, EC 1.4.3.2). Catalysed by L-amino-acid oxidase: IL4I1 (126943105).
  L-Phenylalanine => Phenethylamine. L-Phenylalanine <=> Phenethylamine + CO2 (R00699, EC 4.1.1.28). Catalysed by aromatic-L-amino-acid/L-tryptophan decarboxylase: DDC (126951474).
  Phenethylamine <=> Phenylacetaldehyde. Phenethylamine + Oxygen + H2O <=> Phenylacetaldehyde + Ammonia + Hydrogen peroxide (R02613, EC 1.4.3.21, 1.4.3.4). Catalysed by monoamine oxidase: 126945545, MAOB (126945577); primary-amine oxidase: 126938307, AOC3 (126938432), AOC2 (126938433).
  L-Phenylalanine => L-Tyrosine. Tetrahydrobiopterin + L-Phenylalanine + Oxygen <=> Dihydrobiopterin + L-Tyrosine + H2O (R01795, EC 1.14.16.1). Catalysed by phenylalanine-4-hydroxylase: PAH (126931769).

Compounds on the reference map, across all species:
Pyruvate; Acetyl-CoA; Succinate; L-Phenylalanine; L-Tyrosine; Acetaldehyde; Succinyl-CoA; Fumarate; Phenylpyruvate; trans-Cinnamate; Benzoyl-CoA; Phenylacetyl-CoA; 2-Hydroxy-2,4-pentadienoate; Phenylacetaldehyde; 4-Hydroxyphenylacetate; 3-(2-Hydroxyphenyl)propanoate; trans-2-Hydroxycinnamate; alpha-Oxo-benzeneacetic acid; 3-Oxoadipyl-CoA; D-Phenylalanine; 2-Phenylacetamide; 2-Hydroxy-3-phenylpropenoate; N-Acetyl-L-phenylalanine; 4-Hydroxy-2-oxopentanoate; 3-(2,3-Dihydroxyphenyl)propanoate; Phenylacetylglutamine; 2-Hydroxy-6-oxonona-2,4-diene-1,9-dioate; Phenethylamine; 3-Hydroxyphenylacetate; Phenylacetylglycine; Phenyllactate; Phenylpropanoate; 2-Hydroxyphenylacetate; Phenylethyl alcohol; 2,6-Dihydroxyphenylacetate; Phenylacetic acid; 3-(3-Hydroxyphenyl)propanoic acid; cis-3-(Carboxy-ethyl)-3,5-cyclo-hexadiene-1,2-diol; trans-3-Hydroxycinnamate; cis-3-(3-Carboxyethenyl)-3,5-cyclohexadiene-1,2-diol; trans-2,3-Dihydroxycinnamate; 2-Hydroxy-6-ketononatrienedioate; 5-Carboxy-2-pentenoyl-CoA; (3S)-3-Hydroxyadipyl-CoA; Phenylglyoxylyl-CoA; 3-Oxo-5,6-dehydrosuberyl-CoA; 3-Oxo-5,6-dehydrosuberyl-CoA semialdehyde; 2-Oxepin-2(3H)-ylideneacetyl-CoA; 2-(1,2-Epoxy-1,2-dihydrophenyl)acetyl-CoA; Polyporic acid

The pathway described above: Phenylalanine metabolism - Macaca thibetana thibetana (Pere David's macaque)
KEGG pathway mthb00360
Class: Metabolism > Amino acid metabolism

Related pathways:
  Glycolysis / Gluconeogenesis; Citrate cycle (TCA cycle); Tyrosine metabolism; Phenylalanine, tyrosine and tryptophan biosynthesis
